Pathway: Taurine and hypotaurine metabolism - Caballeronia insecticola
KEGG pathway buo00430
Organism: Caballeronia insecticola (Prokaryotes > Bacteria > Betaproteobacteria > Caballeronia)
Projected from a reference pathway through KEGG orthologs, so not all of it need apply to this organism.
Class: Metabolism > Metabolism of other amino acids

Phosphate acetyltransferase-acetate kinase pathway, acetyl-CoA => acetate (module M00579, complete in this genome):
1. Acetyl-CoA <=> Acetyl phosphate. Acetyl-CoA + Orthophosphate <=> CoA + Acetyl phosphate (R00230, EC 2.3.1.8). Catalysed by phosphate acetyltransferase: BRPE64_CCDS00680, BRPE64_DCDS09880.
2. Acetyl phosphate <=> Acetate. ATP + Acetate <=> ADP + Acetyl phosphate (R00315, EC 2.7.2.1). Catalysed by acetate kinase: ackA (BRPE64_BCDS06420), BRPE64_DCDS09870.

Further reactions:
  Sulfoacetaldehyde => Acetyl phosphate + Sulfite. Sulfoacetaldehyde + Orthophosphate <=> Acetyl phosphate + Sulfite (R05651, EC 2.3.3.15). Catalysed by sulfoacetaldehyde acetyltransferase: BRPE64_CCDS00690.
  Sulfoacetate => Sulfoacetyl-CoA. Sulfoacetate + CoA + ATP <=> Sulfoacetyl-CoA + AMP + Diphosphate (R13030, EC 6.2.1.-). Catalysed by sulfoacetate-CoA ligase: BRPE64_CCDS00830.
  Sulfoacetyl-CoA => Sulfoacetaldehyde. Sulfoacetaldehyde + CoA + NADP+ <=> Sulfoacetyl-CoA + NADPH + H+ (R09557, EC 1.2.1.81). Catalysed by sulfoacetaldehyde dehydrogenase: BRPE64_CCDS00820.
  L-Glutamate => 2-Oxoglutarate. L-Glutamate + NAD+ + H2O <=> 2-Oxoglutarate + Ammonia + NADH + H+ (R00243, EC 1.4.1.2). Catalysed by glutamate dehydrogenase: BRPE64_BCDS04660.
  Taurine => Sulfoacetaldehyde. Taurine + H2O + 2 Ferricytochrome c <=> Sulfoacetaldehyde + Ammonia + 2 Ferrocytochrome c + 2 H+ (R01685, EC 1.4.2.-). Catalysed by taurine dehydrogenase small subunit: BRPE64_CCDS00790; taurine dehydrogenase large subunit: BRPE64_CCDS00780.
  Taurine => 5-L-Glutamyl-taurine. (5-L-Glutamyl)-peptide + Taurine <=> Peptide + 5-L-Glutamyl-taurine (R01687, EC 2.3.2.2). Catalysed by gamma-glutamyltranspeptidase / glutathione hydrolase: BRPE64_ACDS04340, BRPE64_BCDS08710, BRPE64_CCDS04380.

Modules complete in this genome:
  Phosphate acetyltransferase-acetate kinase pathway, acetyl-CoA => acetate (M00579)
